Fatty acids biosynthesis in Clavibacter michiganensis sub sepedonicus ATCC 33113

Genome GCF_000069225.1 (Actinomycetota); 9 of 15 orthologous groups present.

- FabD, Malonyl CoA-acyl carrier protein transacylase (COG0331; EC 2.3.1.39): CMS_RS07965 (WP_012298968.1, 306 aa)
- FabH, 3-oxoacyl-[acyl-carrier-protein] synthase III (COG0332; EC 2.3.1.41;EC 2.3.1.180): CMS_RS07960 (WP_049791911.1, 337 aa), CMS_RS09175 (WP_012299192.1, 343 aa)
- FabG, 3-oxoacyl-[acyl-carrier-protein] reductase (COG1028; EC 1.1.1.100): CMS_RS01120 (WP_041464275.1, 302 aa), CMS_RS03710 (WP_012298165.1, 262 aa), CMS_RS04375 (WP_012298294.1, 226 aa), CMS_RS04755 (WP_012298362.1, 264 aa), CMS_RS05585 (WP_012298527.1, 298 aa), CMS_RS05780 (WP_256890525.1, 209 aa), CMS_RS07095 (WP_012298812.1, 265 aa), CMS_RS07190 (WP_012298829.1, 292 aa), CMS_RS07265 (WP_012298844.1, 251 aa), CMS_RS07270 (WP_012298845.1, 255 aa), CMS_RS08375 (WP_012299045.1, 259 aa), CMS_RS08920 (WP_041464975.1, 497 aa), CMS_RS09720 (WP_012299294.1, 236 aa), CMS_RS12325 (WP_041464679.1, 262 aa), CMS_RS14460 (WP_012300152.1, 241 aa), CMS_RS14540 (WP_012300168.1, 250 aa)
- FabB, 3-oxoacyl-[acyl-carrier-protein] synthase (COG0304; EC 2.3.1.41): CMS_RS07950 (WP_012298966.1, 413 aa)
- PaaJ, Acetyl-CoA acetyltransferase (COG0183; EC 2.3.1.9): CMS_RS08190 (WP_041464539.1, 402 aa)
- FadB, 3-hydroxyacyl-CoA dehydrogenase (COG1250; EC 1.1.1.35): CMS_RS08185 (WP_012299010.1, 709 aa)
- CaiD, Enoyl-CoA hydratase/carnithine racemase (COG1024; EC 4.2.1.17;EC 4.2.1.149): CMS_RS07205 (WP_049791906.1, 279 aa), CMS_RS08185 (WP_012299010.1, 709 aa)
- CaiA, Acyl-CoA dehydrogenase (COG1960; EC 1.3.99.-): CMS_RS00355 (WP_012297557.1, 743 aa), CMS_RS01885 (WP_012297834.1, 411 aa), CMS_RS01890 (WP_012297835.1, 374 aa), CMS_RS03225 (WP_012298079.1, 392 aa), CMS_RS05125 (WP_012298429.1, 892 aa), CMS_RS06250 (WP_198433875.1, 441 aa), CMS_RS06345 (WP_012298672.1, 412 aa), CMS_RS09635 (WP_012299277.1, 393 aa)
- AcpP, Acyl carrier protein (COG0236): CMS_RS07955 (WP_012038305.1, 82 aa)
Not found in this genome: AccA (COG0825), AccB (COG0511), AccC (COG0439), AccD (COG0777), FabA (COG0764), FabI (COG0623)
